A KEGG organism pathway
Organism: Pseudoprevotella muciniphila (Prokaryotes > Bacteria > Bacteroidota > Pseudoprevotella)
The steps and any description are KEGG's general ones. This genome's genes are matched to them by orthology.

Reaction sequence 1
1) GTP => 2,5-Diamino-6-(5-phospho-D-ribosylamino)pyrimidin-4(3H)-one. GTP + 4 H2O <=> Formate + 2,5-Diamino-6-(5-phospho-D-ribosylamino)pyrimidin-4(3H)-one + 2 Orthophosphate (R00425, EC 3.5.4.25). Catalysed by 3,4-dihydroxy 2-butanone 4-phosphate synthase / GTP cyclohydrolase II: C7Y71_005060.
2) 2,5-Diamino-6-(5-phospho-D-ribosylamino)pyrimidin-4(3H)-one => 5-Amino-6-(5'-phosphoribosylamino)uracil. 2,5-Diamino-6-(5-phospho-D-ribosylamino)pyrimidin-4(3H)-one + H2O <=> 5-Amino-6-(5'-phosphoribosylamino)uracil + Ammonia (R03459, EC 3.5.4.26). Catalysed by diaminohydroxyphosphoribosylaminopyrimidine deaminase / 5-amino-6-(5-phosphoribosylamino)uracil reductase: ribD (C7Y71_006900).
3) 5-Amino-6-(5'-phosphoribosylamino)uracil => 5-Amino-6-(5'-phospho-D-ribitylamino)uracil. 5-Amino-6-(5'-phospho-D-ribitylamino)uracil + NADP+ <=> 5-Amino-6-(5'-phosphoribosylamino)uracil + NADPH + H+ (R03458, EC 1.1.1.193). Catalysed by diaminohydroxyphosphoribosylaminopyrimidine deaminase / 5-amino-6-(5-phosphoribosylamino)uracil reductase: ribD.
4) 5-Amino-6-(5'-phospho-D-ribitylamino)uracil => 5-Amino-6-(1-D-ribitylamino)uracil. 5-Amino-6-(5'-phospho-D-ribitylamino)uracil + H2O <=> 5-Amino-6-(1-D-ribitylamino)uracil + Orthophosphate (R07280, EC 3.1.3.104). Catalysed by FMN hydrolase / 5-amino-6-(5-phospho-D-ribitylamino)uracil phosphatase: C7Y71_002410.
5) New starting compound: D-Ribulose 5-phosphate => L-3,4-Dihydroxybutan-2-one 4-phosphate. D-Ribulose 5-phosphate <=> L-3,4-Dihydroxybutan-2-one 4-phosphate + Formate (R07281, EC 4.1.99.12). Catalysed by 3,4-dihydroxy 2-butanone 4-phosphate synthase / GTP cyclohydrolase II: C7Y71_005060.
6) 5-Amino-6-(1-D-ribitylamino)uracil + L-3,4-Dihydroxybutan-2-one 4-phosphate => 6,7-Dimethyl-8-(D-ribityl)lumazine. 5-Amino-6-(1-D-ribitylamino)uracil + L-3,4-Dihydroxybutan-2-one 4-phosphate <=> 6,7-Dimethyl-8-(D-ribityl)lumazine + 2 H2O + Orthophosphate (R04457, EC 2.5.1.78). Catalysed by 6,7-dimethyl-8-ribityllumazine synthase: C7Y71_003050.
7) 6,7-Dimethyl-8-(D-ribityl)lumazine => Riboflavin. 2 6,7-Dimethyl-8-(D-ribityl)lumazine <=> Riboflavin + 5-Amino-6-(1-D-ribitylamino)uracil (R00066, EC 2.5.1.9). Catalysed by riboflavin synthase: C7Y71_003155.
8) Riboflavin => FMN. ATP + Riboflavin <=> ADP + FMN (R00549, EC 2.7.1.26). Catalysed by riboflavin kinase / FMN adenylyltransferase: ribF (C7Y71_007980).
9) FMN => FAD. ATP + FMN <=> Diphosphate + FAD (R00161, EC 2.7.7.2). Catalysed by riboflavin kinase / FMN adenylyltransferase: ribF.

Further reactions
  2,5-Diamino-6-(5-phospho-D-ribosylamino)pyrimidin-4(3H)-one => 2,5-Diamino-6-(5-phospho-D-ribitylamino)pyrimidin-4(3H)-one. 2,5-Diamino-6-(5-phospho-D-ribosylamino)pyrimidin-4(3H)-one + NADH + H+ <=> 2,5-Diamino-6-(5-phospho-D-ribitylamino)pyrimidin-4(3H)-one + NAD+ (R09375, EC 1.1.1.302). Catalysed by 2,5-diamino-6-(ribosylamino)-4(3H)-pyrimidinone 5'-phosphate reductase: C7Y71_009245.
  2,5-Diamino-6-(5-phospho-D-ribosylamino)pyrimidin-4(3H)-one => 2,5-Diamino-6-(5-phospho-D-ribitylamino)pyrimidin-4(3H)-one. 2,5-Diamino-6-(5-phospho-D-ribosylamino)pyrimidin-4(3H)-one + NADPH + H+ <=> 2,5-Diamino-6-(5-phospho-D-ribitylamino)pyrimidin-4(3H)-one + NADP+ (R09376, EC 1.1.1.302). Catalysed by 2,5-diamino-6-(ribosylamino)-4(3H)-pyrimidinone 5'-phosphate reductase: C7Y71_009245.
  FMN => Riboflavin. FMN + H2O <=> Riboflavin + Orthophosphate (R00548, EC 3.1.3.102). Catalysed by FMN hydrolase / 5-amino-6-(5-phospho-D-ribitylamino)uracil phosphatase: C7Y71_002410.
  FMN => Reduced FMN. Reduced FMN + NAD+ <=> FMN + NADH + H+ (R05705, EC 1.5.1.39). Catalysed by FMN reductase [NAD(P)H]: C7Y71_010890.
  FMN => Reduced FMN. Reduced FMN + NADP+ <=> FMN + NADPH + H+ (R05706, EC 1.5.1.39). Catalysed by FMN reductase [NAD(P)H]: C7Y71_010890.
  Dimethylallyl diphosphate => Dimethylallyl phosphate. Dimethylallyl diphosphate + H2O <=> Dimethylallyl phosphate + Orthophosphate (R12896, EC 3.6.1.-). Catalysed by ADP-ribose diphosphatase: C7Y71_005490.

Name of this pathway: Riboflavin metabolism - Pseudoprevotella muciniphila
KEGG pathway alq00740
Class: Metabolism > Metabolism of cofactors and vitamins

Modules complete in this genome
  Riboflavin biosynthesis, plants and bacteria, GTP => riboflavin/FMN/FAD (M00125)
